AGORA2 Enterococcus pallens ATCC BAA 351: Thiamine metabolism
Organism: Enterococcus pallens ATCC BAA 351
7 reactions and 9 genes.

1. thiazole phosphate synthesis (THZPSN)
   ATP + L-cysteine + 1-deoxy-D-xylulose 5-phosphate + L-tyrosine -> 4-Hydroxy-benzyl alcohol + 4-Methyl-5-(2-phosphoethyl)-thiazole + L-alanine + AMP + Carbon dioxide + Water + proton + Diphosphate  (cytosol)
   Genes: unknown genes and (I588_RS17130 or I588_RS15760 or I588_RS04515 or I588_RS16340) and unknown gene

2. thiamine-phosphate diphosphorylase (TMPPP), EC 2.5.1.3
   2-Methyl-4-amino-5-hydroxymethylpyrimidine diphosphate + 4-Methyl-5-(2-phosphoethyl)-thiazole + proton -> Diphosphate + Thiamin monophosphate  (cytosol)
   Genes: I588_RS19680

3. Thiamin Pyrophosphokinase (Ec 2.7.6.2) (TMDPK)
   ATP + Thiamin -> AMP + proton + Thiamine diphosphate  (cytosol)
   Genes: I588_RS17745

4. thiaminase (TMN), EC 3.5.99.2
   Water + Thiamin -> 4-Amino-5-hydroxymethyl-2-methylpyrimidine + 4-Methyl-5-(2-hydroxyethyl)-thiazole + proton  (cytosol)
   Genes: I588_RS02505

5. hydroxymethylpyrimidine kinase (ATP) (HMPK1), EC 2.7.1.49
   4-Amino-5-hydroxymethyl-2-methylpyrimidine + ATP -> 4-Amino-2-methyl-5-phosphomethylpyrimidine + ADP + proton  (cytosol)
   Genes: I588_RS00985

6. phosphomethylpyrimidine kinase (PMPK), EC 2.7.4.7
   4-Amino-2-methyl-5-phosphomethylpyrimidine + ATP -> 2-Methyl-4-amino-5-hydroxymethylpyrimidine diphosphate + ADP  (cytosol)
   Genes: I588_RS00985

7. hydroxyethylthiazole kinase (HETZK), EC 2.7.1.50
   4-Methyl-5-(2-hydroxyethyl)-thiazole + ATP -> 4-Methyl-5-(2-phosphoethyl)-thiazole + ADP + proton  (cytosol)
   Genes: I588_RS19685

Genes: I588_RS19685, I588_RS00985, I588_RS17130, I588_RS15760, I588_RS04515, I588_RS16340, I588_RS17745, I588_RS02505, I588_RS19680